Asparagine biosynthesis III

Organism: Oryza brachyantha
Source: Plant Reactome R-OBR-1119354; GO: L-asparagine biosynthetic process (GO:0070981)

Inferred computationally, by protein orthology, from the curated rice pathway; names of forms and residue numbers follow that pathway's proteins.

Part of: Amino acid biosynthesis

Steps (the source gives no order):

Step 1: Formation of L-Asn catalyzed by asparagine synthase
Equation: L-Gln + L-Asp + ATP + H2O => PPi + L-Glu + L-Asn + AMP
Compartment: cytosol
Catalyst: asparagine synthetase, asparagine synthase (glutamine-hydrolyzing) activity (EC 6.3.5.4)
Where:
  L-Gln = L-glutamine zwitterion
  L-Asp = L-aspartate(1-)
  L-Glu = L-glutamate(1-)
  L-Asn = L-asparagine zwitterion
  asparagine synthetase = any of LOC102714651, LOC102715470
Follows, from another pathway: Aspartate aminotransferase (in Aspartate biosynthesis I)

Step 2: Aspartate--ammonia ligase
Equation: L-Asp + NH3 + ATP => PPi + L-Asn + AMP
Compartment: cytosol
Catalyst: asparagine synthetase, aspartate-ammonia ligase activity (EC 6.3.1.1)

Participating genes (2): LOC102714651, LOC102715470